Molybdopterin biosynthesis in Nocardia alba

Class: Cofactor biosynthesis. Proteins placed by automatic annotation (unreviewed entries).

Member: molybdopterin molybdotransferase (EC 2.10.1.1). Genes: DFR71_4152 (A0A4R1FKF1), DFR71_0518 (A0A4R1FWU8), DFR71_0385 (A0A4R1FYW5), DFR71_0996 (A0A4R1G404), DFR71_5662 (A0A4V2PAK1)
  adenylyl-molybdopterin + molybdate = Mo-molybdopterin + AMP + H(+) [RHEA:35047]
Member: GTP 3',8-cyclase (EC 4.1.99.22). Genes: moaA (DFR71_0384, A0A4R1G021)
  GTP + AH2 + S-adenosyl-L-methionine = (8S)-3',8-cyclo-7,8-dihydroguanosine 5'-triphosphate + 5'-deoxyadenosine + L-methionine + A + H(+) [RHEA:49576]
Member: cyclic pyranopterin monophosphate synthase (EC 4.6.1.17). Genes: moaC (DFR71_0386, A0A4R1G6K1)
  (8S)-3',8-cyclo-7,8-dihydroguanosine 5'-triphosphate = cyclic pyranopterin phosphate + diphosphate [RHEA:49580]
